Reactions with no subsystem in unclassified Prevotellaceae (metagenomic species pangenome msp_0972) (part 2 of 2)
Subsystem of Gut microbiome atlas model msp_0972, a genome-scale metabolic model of unclassified Prevotellaceae (metagenomic species pangenome msp_0972). It holds 425 reactions.

reaction | equation | compartment | EC | gene rule | PMID
glycerol-3-phosphate acyltransferase (C14:0) | Glycerol-3-phosphate + Myristoyl-ACP → ACP + 1-tetradecanoyl-sn-glycerol 3-phosphate | cytosol | 2.3.1.15 | - | -
Lysophospholipase L1 (2-acylglycerophosphotidate, n-C14:0) (periplasm) | H2O + 1-tetradecanoyl-sn-glycerol 3-phosphate → H+ + Glycerol-3-phosphate + Myristic acid | cytosol | 3.1.1.5 | - | -
glycerol-3-phosphate acyltransferase (C16:0) | Glycerol-3-phosphate + Palmitoyl-ACP → ACP + 1-hexadecanoyl-sn-glycerol 3-phosphate | cytosol | 2.3.1.15 | - | -
1-hexadecanoyl-sn-glycerol 3-phosphate O-acyltransferase (n-C16:0) | Palmitoyl-ACP + 1-hexadecanoyl-sn-glycerol 3-phosphate → ACP + 1,2-dihexadecanoyl-sn-glycerol 3-phosphate | cytosol | 2.3.1.51 | - | -
Lysophospholipase L1 (2-acylglycerophosphotidate, n-C16:0) (periplasm) | H2O + 1-hexadecanoyl-sn-glycerol 3-phosphate → H+ + Glycerol-3-phosphate + Palmitate | cytosol | 3.1.1.5 | - | -
glycerol-3-phosphate acyltransferase (C16:1) | Glycerol-3-phosphate + Hexadecenoyl-ACP → ACP + 1-hexadec-9-enoyl-sn-glycerol 3-phosphate | cytosol | 2.3.1.15 | - | -
1-hexadec-7-enoyl-sn-glycerol 3-phosphate O-acyltransferase (n-C16:1) | Hexadecenoyl-ACP + 1-hexadec-9-enoyl-sn-glycerol 3-phosphate → ACP + 1,2-dihexadec-9-enoyl-sn-glycerol 3-phosphate | cytosol | 2.3.1.51 | - | -
Lysophospholipase L1 (2-acylglycerophosphotidate, n-C16:1) (periplasm) | H2O + 1-hexadec-9-enoyl-sn-glycerol 3-phosphate → H+ + Glycerol-3-phosphate + hexadecenoate | cytosol | 3.1.1.5 | - | -
glycerol-3-phosphate acyltransferase (C18:0) | Glycerol-3-phosphate + Octadecanoyl-ACP → ACP + 1-octadecanoyl-sn-glycerol 3-phosphate | cytosol | 2.3.1.15 | - | -
1-octadecanoyl-sn-glycerol 3-phosphate O-acyltransferase (n-C18:0) | Octadecanoyl-ACP + 1-octadecanoyl-sn-glycerol 3-phosphate → ACP + 1,2-dioctadecanoyl-sn-glycerol 3-phosphate | cytosol | 2.3.1.51 | - | -
Lysophospholipase L1 (2-acylglycerophosphotidate, n-C18:0) (periplasm) | H2O + 1-octadecanoyl-sn-glycerol 3-phosphate → H+ + Glycerol-3-phosphate + ocdca | cytosol | 3.1.1.5 | - | -
palmitoyl-glycerol-3-phosphate O-acyltransferase | Glycerol-3-phosphate + Palmitoyl-CoA → CoA + 1-hexadecanoyl-sn-glycerol 3-phosphate | cytosol | 2.3.1.15 | - | -
palmitoyl-1-acylglycerol-3-phosphate O-acyltransferase | Palmitoyl-CoA + 1-hexadecanoyl-sn-glycerol 3-phosphate → CoA + 1,2-dihexadecanoyl-sn-glycerol 3-phosphate | cytosol | 2.3.1.51 | - | -
fatty-acid-CoA ligase (octadecanoate transport via vectoral Co-A coupling) | ATP + CoA + H+ + ocdca → PPi + AMP + strcoa | cytosol | 6.2.1.3 | - | -
stearoyl-1-acylglycerol-3-phosphate O-acyltransferase | strcoa + 1-octadecanoyl-sn-glycerol 3-phosphate → CoA + 1,2-dioctadecanoyl-sn-glycerol 3-phosphate | cytosol | 2.3.1.51 | - | -
fatty-acid-CoA ligase (hexadecenoate transport via vectoral Co-A coupling) | ATP + CoA + H+ + hexadecenoate → PPi + AMP + Hexadecenoyl-CoA | cytosol | 6.2.1.3 | - | -
myristoyl-1-acylglycerol-3-phosphate O-acyltransferase | Myristoyl-CoA + 1-tetradecanoyl-sn-glycerol 3-phosphate → CoA + 1,2-ditetradecanoyl-sn-glycerol 3-phosphate | cytosol | 2.3.1.51 | - | -
fatty-acid-CoA ligase (dodecanoate transport via vectoral Co-A coupling) | ATP + CoA + H+ + ddca → PPi + AMP + Lauroyl-CoA | cytosol | 6.2.1.3 | - | -
fatty-acid-CoA ligase (octadecenoate transport via vectoral Co-A coupling) | ATP + CoA + H+ + octadecenoate → PPi + AMP + Octadecenoyl-CoA | cytosol | 6.2.1.3 | - | -
Lysophospholipase L1 (2-acylglycerophosphotidate, n-C14:1) (periplasm) | H2O + 1-tetradec-7-enoyl-sn-glycerol 3-phosphate → H+ + Glycerol-3-phosphate + tetradecenoate | cytosol | 3.1.1.5 | - | -
fatty-acid-CoA ligase (tetradecenoate transport via vectoral Co-A coupling) | ATP + CoA + H+ + tetradecenoate → PPi + AMP + Tetradecenoyl-CoA | cytosol | 6.2.1.3 | - | -
Secondary_alcohol:NAD+ oxidoreductase | NADH + H+ + Ketone → NAD + Secondary alcohol | cytosol | 1.1.1.1 | - | -
Orthophosphoric-monoester phosphohydrolase (alkaline optimum) | H2O + Phosphate monoester → Phosphate + Alcohol + H+ | cytosol | 3.1.3.1, 3.1.3.2 | - | -
thiol-containing-reductant:hydroperoxide oxidoreductase | H2O + Alcohol + R-S-S-R → 2 RSH + ROOH | cytosol | 1.11.1.15 | - | -
thiol-containing-reductant:hydroperoxide oxidoreductase | 2 RSH + ROOH ⇌ H2O + ROH + R-S-S-R | cytosol | 1.11.1.15 | - | -
L-Histidinal:NAD+ oxidoreductase | 2 NADH + H+ + L-Histidine → H2O + 2 NAD + L-Histidinal | cytosol | 1.1.1.23 | - | -
2-Lysophosphatidylcholine acylhydrolase | 2 H2O + Lecithin → 2 Carboxylic acid + 2 H+ + Glycerophosphocholine | cytosol | 3.1.1.5 | - | -
(S)-2-Hydroxy-acid:oxygen 2-oxidoreductase | O2 + (S)-2-Hydroxyacid → H2O2 + 2-Oxo acid | cytosol | 1.1.3.15 | - | -
rxn05778 | NADH + NH3 + 2-Oxo acid → H2O + NAD + alpha-Amino acid | cytosol | 1.4.1.1, 1.4.1.2, 1.4.1.3, 1.4.1.4, 1.4.1.5, 1.4.1.7, 1.4.1.8, 1.4.1.9, 1.4.1.10, 1.4.1.12, 1.4.1.15, 1.4.1.19, 1.4.1.20 | - | -
rxn05779 | NADPH + NH3 + 2-Oxo acid → H2O + NADP + alpha-Amino acid | cytosol | 1.4.1.1, 1.4.1.2, 1.4.1.3, 1.4.1.4, 1.4.1.5, 1.4.1.7, 1.4.1.8, 1.4.1.9, 1.4.1.10, 1.4.1.12, 1.4.1.15, 1.4.1.19, 1.4.1.20 | - | -
acyl-[acyl-carrier-protein]:NAD+ oxidoreductase | NADH + H+ + trans-2,3-Dehydroacyl-[acyl-carrier protein] → NAD + Acyl-[acyl-carrier protein] | cytosol | 1.3.1.9 | - | -
Acyl-[acyl-carrier protein]:NADP+ oxidoreductase (A-specific) | NADPH + H+ + trans-2,3-Dehydroacyl-[acyl-carrier protein] → NADP + Acyl-[acyl-carrier protein] | cytosol | 1.3.1.10, 1.3.1.39 | - | -
NADH:ubiquinone oxidoreductase | NADH + H+ + Q → NAD + QH2 | cytosol | 1.6.5.3 | - | -
Protein-tyrosine-phosphate phosphohydrolase | H2O + Protein tyrosine phosphate → Phosphate + H+ + Protein tyrosine | cytosol | 3.1.3.48 | - | -
ATP:protein-L-histidine N(pi)-phosphotransferase | ADP + H+ + Protein N-pros-phosphohistidine → ATP + Protein histidine | cytosol | 2.7.13.1 | - | -
rxn06285 | S-Adenosyl-L-methionine + DNA adenine → S-Adenosyl-homocysteine + H+ + DNA 6-methylaminopurine | cytosol | 2.1.1.72 | - | -
tRNA-uridine uracilmutase | tRNA uridine → tRNA pseudouridine | cytosol | 5.4.99.12 | - | -
alpha-L-fucoside fucohydrolase | H2O + alpha-L-Fucoside → Alcohol + L-Fucose | cytosol | 3.2.1.51 | - | -
rxn06394 | H2O + GM3 → Neu5Ac + LacCer | cytosol | 3.2.1.18 | - | -
tRNA-guanine:queuine tRNA-ribosyltransferase | Base Q + tRNA guanine → H+ + Guanine + tRNA queuine | cytosol | 2.4.2.29 | - | -
Monoamide of a dicarboxylic acid amidohydrolase | H2O + Monoamide of a dicarboxylic acid → NH3 + Dicarboxylate | cytosol | 3.5.1.3 | - | -
Monocarboxylic acid amide amidohydrolase | H2O + Monocarboxylic acid amide → NH3 + Carboxylic acid | cytosol | 3.5.1.4 | - | -
NADH:protein-disulfide oxidoreductase | NAD + Protein dithiol → NADH + H+ + Protein disulfide | cytosol | 1.8.1.8 | - | -
NADPH:protein-disulfide oxidoreductase | NADP + Protein dithiol ⇌ NADPH + H+ + Protein disulfide | cytosol | 1.8.1.8 | - | -
GDP-L-fucose:beta-D-galactosyl-R 2-fucosyltransferase | GDP-L-fucose + beta-D-Galactosyl-R ⇌ GDP + alpha-L-Fucosyl-1,2-beta-D-galactosyl-R | cytosol | 2.4.1.69 | - | -
S-(2-Hydroxyacyl)glutathione hydrolase | H2O + S-(2-Hydroxyacyl)glutathione → GSH + 2-Hydroxy carboxylate | cytosol | 3.1.2.6 | - | -
arsenate reductase | 2 GSH + 2 H+ + Arsenate ⇌ H2O + Oxidized glutathione + Arsenite | cytosol | 1.20.4.1 | - | -
Aminoacyl-tRNA aminoacylhydrolase | H2O + N-Substituted aminoacyl-tRNA → H+ + tRNA + N-Substituted amino acid | cytosol | 3.1.1.29 | - | -
biotin-carboxyl-carrier-protein:carbon-dioxide ligase (ADP-forming) | ATP + H2CO3 + Holo-[carboxylase] ⇌ ADP + Phosphate + H+ + Carboxybiotin-carboxyl-carrier protein | cytosol | 6.3.4.14 | - | -
Digalactosyl-diacylglycerol galactohydrolase | H2O + DGDG → Galactose + MGDG | cytosol | 3.2.1.22 | - | -
Biotin:apo-[acetyl-CoA:carbondioxide ligase (ADP-forming)] ligase | ATP + H+ + BIOT + Apo-[acetyl-CoA carboxylase] → PPi + AMP + Holo-[acetyl-CoA carboxylase] | cytosol | 6.3.4.15 | - | -
rxn06760 | H2O + GD1a → Neu5Ac + GM1 | cytosol | 3.2.1.18 | - | -
D-Galactosyl-N-acetyl-D-galactosaminyl-(N-acetylneuraminyl)-D- | H2O + GM1 → Galactose + GM2 | cytosol | 3.2.1.23 | - | -
rxn06752 | H2O + GM2 → Neu5Ac + GA2 | cytosol | 3.2.1.18 | - | -
Formate acetyltransferase-glycine | S-Adenosyl-L-methionine + Dihydroflavodoxin + [Formate C-acetyltransferase]-glycine ⇌ L-Methionine + 5'-Deoxyadenosine + Flavodoxin semiquinone + [Formate C-acetyltransferase]-glycin-2-yl radical | cytosol | 1.97.1.4 | - | -
rxn06889 | cis-3-Chloro-2-propene-1-ol → 2 H+ + cis-3-Chloroallyl aldehyde | cytosol | 1.1.1.1 | - | -
Formyl-L-methionyl peptide amidohydrolase | H2O + Formyl-L-methionyl peptide ⇌ Formate + H+ + Methionyl peptide | cytosol | 3.5.1.88 | - | -
rubredoxin:superoxide oxidoreductase | 2 H+ + O2- + Reduced rubredoxin ⇌ H2O2 + Oxidized rubredoxin | cytosol | 1.15.1.2 | - | -
rxn07056 | H2O + Amide → NH3 + Carboxylic acid | cytosol | 3.5.1.1, 3.5.1.2, 3.5.1.3, 3.5.1.4, 3.5.1.5, 3.5.1.6, 3.5.1.12, 3.5.1.19, 3.5.1.20, 3.5.1.29, 3.5.1.30, 3.5.1.35, 3.5.1.38, 3.5.1.42, 3.5.1.43, 3.5.1.44 | - | -
rxn07059 | NH3 + Amide → H2O + H+ + Amidines | cytosol | 3.5.3.5, 3.5.3.6, 3.5.3.9, 3.5.3.12, 3.5.3.13 | - | -
NADH:quinone oxidoreductase | NADH + H+ + Chinone → NAD + Quinol | cytosol | 1.6.5.2 | - | -
rxn07846 | 2 GTP ⇌ 2 PPi + cdiGMP | cytosol | 4.6.1.- | - | -
3-oxoacyl-[acyl-carrier-protein] reductase (n-C12:1) | NADPH + H+ + 3-oxo-cis-dodec-5-enoyl-[acyl-carrier protein] → NADP + (R)-3-hydroxy-cis-dodec-5-enoyl-[acyl-carrier protein] | cytosol | 1.1.1.100 | - | -
3-oxoacyl-[acyl-carrier-protein] reductase (n-C14:1) | NADPH + H+ + 3-oxo-cis-myristol-7-eoyl-[acyl-carrier protein] → NADP + (R)-3-hydroxy-cis-myristol-7-eoyl-[acyl-carrier protein] | cytosol | 1.1.1.100 | - | -
3-oxoacyl-[acyl-carrier-protein] reductase (n-C16:1) | NADPH + H+ + 3-oxo-cis-palm-9-eoyl-[acyl-carrier protein] → NADP + (R)-3-hydroxy-cis-palm-9-eoyl-[acyl-carrier protein] | cytosol | 1.1.1.100 | - | -
3-oxoacyl-[acyl-carrier-protein] reductase (n-C18:0) | NADPH + H+ + 3-Oxooctadecanoyl-[acyl-carrier protein] → NADP + R-3-Hydroxyoctadecanoyl-acyl-carrierprotein- | cytosol | 1.1.1.100 | - | -
3-oxoacyl-[acyl-carrier-protein] reductase (n-C18:1) | NADPH + H+ + 3-oxo-cis-vacc-11-enoyl-[acyl-carrier protein] → NADP + (R)-3-hydroxy-cis-vacc-11-enoyl-[acyl-carrier protein] | cytosol | 1.1.1.100 | - | -
3-oxoacyl-[acyl-carrier-protein] reductase (n-C4:0) | NADPH + H+ + Acetoacetyl-ACP → NADP + (R)-3-Hydroxyacyl-[acyl-carrier protein] | cytosol | 1.1.1.100 | - | -
Arbutin 6-phosphate glucohydrolase | H2O + Arbutin-6P → D-glucose-6-phosphate + Quinol | cytosol | 3.2.1.86 | - | -
diacylglycerol kinase (n-C12:0) | ATP + 1,2-Diacyl-sn-glycerol didodecanoyl → ADP + 1,2-didodecanoyl-sn-glycerol 3-phosphate | cytosol | 2.7.1.107 | - | -
diacylglycerol kinase (n-C14:0) | ATP + 1,2-Diacyl-sn-glycerol ditetradecanoyl → ADP + 1,2-ditetradecanoyl-sn-glycerol 3-phosphate | cytosol | 2.7.1.107 | - | -
diacylglycerol kinase (n-C14:1) | ATP + 1,2-Diacyl-sn-glycerol ditetradec-7-enoyl → ADP + 1,2-ditetradec-7-enoyl-sn-glycerol 3-phosphate | cytosol | 2.7.1.107 | - | -
diacylglycerol kinase (n-C16:0) | ATP + 1,2-Diacyl-sn-glycerol dihexadecanoyl → ADP + 1,2-dihexadecanoyl-sn-glycerol 3-phosphate | cytosol | 2.7.1.107 | - | -
diacylglycerol kinase (n-C16:1) | ATP + 1,2-Diacyl-sn-glycerol dihexadec-9-enoyl → ADP + 1,2-dihexadec-9-enoyl-sn-glycerol 3-phosphate | cytosol | 2.7.1.107 | - | -
diacylglycerol kinase (n-C18:0) | ATP + 1,2-Diacyl-sn-glycerol dioctadecanoyl → ADP + 1,2-dioctadecanoyl-sn-glycerol 3-phosphate | cytosol | 2.7.1.107 | - | -
diacylglycerol kinase (n-C18:1) | ATP + 1,2-Diacyl-sn-glycerol dioctadec-11-enoyl → ADP + 1,2-dioctadec-11-enoyl-sn-glycerol 3-phosphate | cytosol | 2.7.1.107 | - | -
enoyl-[acyl-carrier-protein] reductase (NADH) (n-C12:1) | NADH + H+ + trans-3-cis-5-dodecenoyl-[acyl-carrier protein] → NAD + cis-dodec-5-enoyl-[acyl-carrier protein] | cytosol | 1.3.1.9 | - | -
enoyl-[acyl-carrier-protein] reductase (NADPH) (n-C12:1) | NADPH + H+ + trans-3-cis-5-dodecenoyl-[acyl-carrier protein] → NADP + cis-dodec-5-enoyl-[acyl-carrier protein] | cytosol | 1.3.1.10 | - | -
enoyl-[acyl-carrier-protein] reductase (NADH) (n-C14:1) | NADH + H+ + trans-3-cis-7-myristoleoyl-[acyl-carrier protein] → NAD + Tetradecenoyl-ACP | cytosol | 1.3.1.9 | - | -
fatty-acyl-ACP hydrolase | H2O + Tetradecenoyl-ACP → H+ + ACP + tetradecenoate | cytosol | 3.1.2.14 | - | -
enoyl-[acyl-carrier-protein] reductase (NADPH) (n-C14:1) | NADPH + H+ + trans-3-cis-7-myristoleoyl-[acyl-carrier protein] → NADP + Tetradecenoyl-ACP | cytosol | 1.3.1.10 | - | -
enoyl-[acyl-carrier-protein] reductase (NADH) (n-C16:1) | NADH + H+ + trans-3-cis-9-palmitoleoyl-[acyl-carrier protein] → NAD + Hexadecenoyl-ACP | cytosol | 1.3.1.9 | - | -
fatty-acyl-ACP hydrolase | H2O + Hexadecenoyl-ACP → H+ + ACP + hexadecenoate | cytosol | 3.1.2.14 | - | -
enoyl-[acyl-carrier-protein] reductase (NADPH) (n-C16:1) | NADPH + H+ + trans-3-cis-9-palmitoleoyl-[acyl-carrier protein] → NADP + Hexadecenoyl-ACP | cytosol | 1.3.1.10 | - | -
enoyl-[acyl-carrier-protein] reductase (NADH) (n-C18:0) | NADH + H+ + trans-octadec-2-enoyl-[acyl-carrier protein] → NAD + Octadecanoyl-ACP | cytosol | 1.3.1.9 | - | -
enoyl-[acyl-carrier-protein] reductase (NADPH) (n-C18:0) | NADPH + H+ + trans-octadec-2-enoyl-[acyl-carrier protein] → NADP + Octadecanoyl-ACP | cytosol | 1.3.1.10 | - | -
enoyl-[acyl-carrier-protein] reductase (NADH) (n-C18:1) | NADH + H+ + trans-3-cis-11-vacceoyl-[acyl-carrier protein] → NAD + Octadecenoyl-ACP | cytosol | 1.3.1.9 | - | -
fatty-acyl-ACP hydrolase | H2O + Octadecenoyl-ACP → H+ + ACP + octadecenoate | cytosol | 3.1.2.14 | - | -
enoyl-[acyl-carrier-protein] reductase (NADPH) (n-C18:1) | NADPH + H+ + trans-3-cis-11-vacceoyl-[acyl-carrier protein] → NADP + Octadecenoyl-ACP | cytosol | 1.3.1.10 | - | -
fatty-acid-CoA ligase (decanoate transport via vectoral Co-A coupling) | ATP + CoA + H+ + Decanoate → PPi + AMP + Decanoyl-CoA | cytosol | 6.2.1.3 | - | -
fatty-acid-CoA ligase (hexanoate transport via vectoral Co-A coupling) | ATP + CoA + H+ + Hexanoate → PPi + AMP + Hexanoyl-CoA | cytosol | 6.2.1.3 | - | -
fatty-acid-CoA ligase (octanoate transport via vectoral Co-A coupling) | ATP + CoA + H+ + octanoate → PPi + AMP + Octanoyl-CoA | cytosol | 6.2.1.3 | - | -
Lysophospholipase L1 (2-acylglycerophosphoethanolamine, n-C12:0) (periplasm) | H2O + 1-Acyl-sn-glycero-3-phosphoethanolamine dodecanoyl → H+ + Glycerophosphoethanolamine + ddca | cytosol | 3.1.1.5 | - | -
Lysophospholipase L1 (2-acylglycerophosphoethanolamine, n-C14:0) (periplasm) | H2O + 1-Acyl-sn-glycero-3-phosphoethanolamine tetradecanoyl → H+ + Glycerophosphoethanolamine + Myristic acid | cytosol | 3.1.1.5 | - | -
Lysophospholipase L1 (2-acylglycerophosphoethanolamine, n-C14:1) (periplasm) | H2O + 1-Acyl-sn-glycero-3-phosphoethanolamine tetradec-7-enoyl → H+ + Glycerophosphoethanolamine + tetradecenoate | cytosol | 3.1.1.5 | - | -
Lysophospholipase L1 (2-acylglycerophosphoethanolamine, n-C16:0) (periplasm) | H2O + 1-Acyl-sn-glycero-3-phosphoethanolamine hexadecanoyl → H+ + Palmitate + Glycerophosphoethanolamine | cytosol | 3.1.1.5 | - | -
Lysophospholipase L1 (2-acylglycerophosphoethanolamine, n-C16:1) (periplasm) | H2O + 1-Acyl-sn-glycero-3-phosphoethanolamine hexadec-9-enoyl → H+ + Glycerophosphoethanolamine + hexadecenoate | cytosol | 3.1.1.5 | - | -
Lysophospholipase L1 (2-acylglycerophosphoethanolamine, n-C18:0) (periplasm) | H2O + H+ + L-2-Lysophosphatidylethanolamine → Glycerophosphoethanolamine + ocdca | cytosol | 3.1.1.5 | - | -
Lysophospholipase L1 (2-acylglycerophosphoethanolamine, n-C18:1) (periplasm) | H2O + L-2-Lysophosphatidylethanolamine → H+ + Glycerophosphoethanolamine + octadecenoate | cytosol | 3.1.1.5 | - | -
Lysophospholipase L1 (2-acylglycerophosphoglycerol, n-C12:0) (periplasm) | H2O + 1-Acyl-sn-glycero-3-phosphoglycerol dodecanoyl → H+ + ddca + Glycerophosphoglycerol | cytosol | 3.1.1.5 | - | -
Lysophospholipase L1 (2-acylglycerophosphoglycerol, n-C14:0) (periplasm) | H2O + 1-Acyl-sn-glycero-3-phosphoglycerol tetradecanoyl → H+ + Glycerophosphoglycerol + Myristic acid | cytosol | 3.1.1.5 | - | -
Lysophospholipase L1 (2-acylglycerophosphoglycerol, n-C14:1) (periplasm) | H2O + 1-Acyl-sn-glycero-3-phosphoglycerol tetradec-7-enoyl → H+ + Glycerophosphoglycerol + tetradecenoate | cytosol | 3.1.1.5 | - | -
Lysophospholipase L1 (2-acylglycerophosphoglycerol, n-C16:0) (periplasm) | H2O + 1-Acyl-sn-glycero-3-phosphoglycerol hexadecanoyl → H+ + Palmitate + Glycerophosphoglycerol | cytosol | 3.1.1.5 | - | -
Lysophospholipase L1 (2-acylglycerophosphoglycerol, n-C16:1) (periplasm) | H2O + 1-Acyl-sn-glycero-3-phosphoglycerol hexadec-9-enoyl → H+ + Glycerophosphoglycerol + hexadecenoate | cytosol | 3.1.1.5 | - | -
Lysophospholipase L1 (2-acylglycerophosphoglycerol, n-C18:0) (periplasm) | H2O + 1-Acyl-sn-glycero-3-phosphoglycerol octadecanoyl → H+ + ocdca + Glycerophosphoglycerol | cytosol | 3.1.1.5 | - | -
Lysophospholipase L1 (2-acylglycerophosphoglycerol, n-C18:1) (periplasm) | H2O + 1-Acyl-sn-glycero-3-phosphoglycerol octadec-11-enoyl → H+ + Glycerophosphoglycerol + octadecenoate | cytosol | 3.1.1.5 | - | -
Lysophospholipase L2 (2-acylglycerophosphotidate, n-C12:0) | H2O + 2-dodecanoyl-sn-glycerol 3-phosphate → H+ + Glycerol-3-phosphate + ddca | cytosol | 3.1.1.5 | - | -
Lysophospholipase L2 (2-acylglycerophosphotidate, n-C14:0) | H2O + 2-tetradecanoyl-sn-glycerol 3-phosphate → H+ + Glycerol-3-phosphate + Myristic acid | cytosol | 3.1.1.5 | - | -
Lysophospholipase L2 (2-acylglycerophosphotidate, n-C14:1) | H2O + 2-tetradec-7-enoyl-sn-glycerol 3-phosphate → H+ + Glycerol-3-phosphate + tetradecenoate | cytosol | 3.1.1.5 | - | -
Lysophospholipase L2 (2-acylglycerophosphotidate, n-C16:0) | H2O + 2-hexadecanoyl-sn-glycerol 3-phosphate → H+ + Glycerol-3-phosphate + Palmitate | cytosol | 3.1.1.5 | - | -
Lysophospholipase L2 (2-acylglycerophosphotidate, n-C16:1) | H2O + 2-hexadec-9-enoyl-sn-glycerol 3-phosphate → H+ + Glycerol-3-phosphate + hexadecenoate | cytosol | 3.1.1.5 | - | -
Lysophospholipase L2 (2-acylglycerophosphotidate, n-C18:0) | H2O + 2-octadecanoyl-sn-glycerol 3-phosphate → H+ + Glycerol-3-phosphate + ocdca | cytosol | 3.1.1.5 | - | -
Lysophospholipase L2 (2-acylglycerophosphotidate, n-C18:1) | H2O + 2-octadec-11-enoyl-sn-glycerol 3-phosphate → H+ + Glycerol-3-phosphate + octadecenoate | cytosol | 3.1.1.5 | - | -
Lysophospholipase L2 (2-acylglycerophosphoethanolamine, n-C12:0) | H2O + 2-Acyl-sn-glycero-3-phosphoethanolamine dodecanoyl → H+ + Glycerophosphoethanolamine + ddca | cytosol | 3.1.1.5 | - | -
Lysophospholipase L2 (2-acylglycerophosphoethanolamine, n-C14:0) | H2O + 2-Acyl-sn-glycero-3-phosphoethanolamine tetradecanoyl → H+ + Glycerophosphoethanolamine + Myristic acid | cytosol | 3.1.1.5 | - | -
Lysophospholipase L2 (2-acylglycerophosphoethanolamine, n-C14:1) | H2O + 2-Acyl-sn-glycero-3-phosphoethanolamine tetradec-7-enoyl → H+ + Glycerophosphoethanolamine + tetradecenoate | cytosol | 3.1.1.5 | - | -
Lysophospholipase L2 (2-acylglycerophosphoethanolamine, n-C16:0) | H2O + 2-Acyl-sn-glycero-3-phosphoethanolamine (n-C16:0) → H+ + Palmitate + Glycerophosphoethanolamine | cytosol | 3.1.1.5 | - | -
Lysophospholipase L2 (2-acylglycerophosphoethanolamine, n-C16:1) | H2O + 2-Acyl-sn-glycero-3-phosphoethanolamine hexadec-9-enoyl → H+ + Glycerophosphoethanolamine + hexadecenoate | cytosol | 3.1.1.5 | - | -
Lysophospholipase L2 (2-acylglycerophosphoethanolamine, n-C18:0) | H2O + 2-Acyl-sn-glycero-3-phosphoethanolamine (n-C18:0) → H+ + Glycerophosphoethanolamine + ocdca | cytosol | 3.1.1.5 | - | -
Lysophospholipase L2 (2-acylglycerophosphoethanolamine, n-C18:1) | H2O + 2-Acyl-sn-glycero-3-phosphoethanolamine octadec-11-enoyl → H+ + Glycerophosphoethanolamine + octadecenoate | cytosol | 3.1.1.5 | - | -
Lysophospholipase L2 (2-acylglycerophosphoglycerol, n-C12:0) | H2O + 2-Acyl-sn-glycero-3-phosphoglycerol dodecanoyl → H+ + ddca + Glycerophosphoglycerol | cytosol | 3.1.1.5 | - | -
Lysophospholipase L2 (2-acylglycerophosphoglycerol, n-C14:0) | H2O + 2-Acyl-sn-glycero-3-phosphoglycerol tetradecanoyl → H+ + Glycerophosphoglycerol + Myristic acid | cytosol | 3.1.1.5 | - | -
Lysophospholipase L2 (2-acylglycerophosphoglycerol, n-C14:1) | H2O + 2-Acyl-sn-glycero-3-phosphoglycerol tetradec-7-enoyl → H+ + Glycerophosphoglycerol + tetradecenoate | cytosol | 3.1.1.5 | - | -
Lysophospholipase L2 (2-acylglycerophosphoglycerol, n-C16:0) | H2O + 2-Acyl-sn-glycero-3-phosphoglycerol hexadecanoyl → H+ + Palmitate + Glycerophosphoglycerol | cytosol | 3.1.1.5 | - | -
Lysophospholipase L2 (2-acylglycerophosphoglycerol, n-C16:1) | H2O + 2-Acyl-sn-glycero-3-phosphoglycerol hexadec-9-enoyl → H+ + Glycerophosphoglycerol + hexadecenoate | cytosol | 3.1.1.5 | - | -
Lysophospholipase L2 (2-acylglycerophosphoglycerol, n-C18:0) | H2O + 2-Acyl-sn-glycero-3-phosphoglycerol octadecanoyl → H+ + ocdca + Glycerophosphoglycerol | cytosol | 3.1.1.5 | - | -
Lysophospholipase L2 (2-acylglycerophosphoglycerol, n-C18:1) | H2O + 2-Acyl-sn-glycero-3-phosphoglycerol octadec-11-enoyl → H+ + Glycerophosphoglycerol + octadecenoate | cytosol | 3.1.1.5 | - | -
Lysyl-tRNA synthetase | ATP + L-Lysine + H+ + tRNA(Lys) → PPi + AMP + L-Lysine-tRNA (Lys) | cytosol | 6.1.1.6 | - | -
murein L,D-carboxypeptidase (murein5px4p) (periplasm) | H2O + two disacharide linked murein units, pentapeptide crosslinked tetrapeptide (A2pm->D-ala) (middle of chain) ⇌ Ala-Ala + two disacharide linked murein units, tripeptide crosslinked tetrapeptide (A2pm->D-ala) (middle of chain) | cytosol | 3.4.17.13 | - | -
murein L,D-carboxypeptidase (murein5p5p) (periplasm) | H2O + two linked disacharide pentapeptide murein units (uncrosslinked, middle of chain) ⇌ Ala-Ala + two linked disacharide pentapeptide and tripeptide murein units (uncrosslinked, middle of chain) | cytosol | 3.4.17.13 | - | -
5'-nucleotidase (dIMP) | H2O + dIMP → Phosphate + H+ + Deoxyinosine | cytosol | 3.1.3.5 | - | -
Nucleoside triphosphate tripolyhydrolase | H2O + GTP → H+ + Guanosine + Triphosphate | cytosol | 3.1.5.1 | - | -
UDP-N-acetyl-D-galactosamine pyrophosphohydrolase (periplasm) | H2O + UDP-N-acetyl-D-galactosamine → UMP + N-Acetyl-D-galactosamine 1-phosphate | cytosol | 3.6.1.45 | - | -
UDPMurAc(oyl-L-Ala-D-gamma-Glu-L-Lys-D-Ala-D-Ala):undecaprenyl- | Undecaprenylphosphate + UDP-N-acetylmuramoyl-L-alanyl-D-glutamyl-L-lysyl-D-alanyl-D-alanine ⇌ UMP + N-acetylmuramoyl-L-alanyl-D-glutamyl-L-lysyl-D-alanyl-D-alanine-diphosphoundecaprenol | cytosol | 2.7.8.13 | - | -
UDP-N-acetylglucosamine-N-acetylmuramyl-(pentapeptide)pyrophosphoryl-undecaprenol N-acetylglucosamine transferase | UDP-N-acetylglucosamine + N-acetylmuramoyl-L-alanyl-D-glutamyl-L-lysyl-D-alanyl-D-alanine-diphosphoundecaprenol ⇌ UDP + Undecaprenyl-diphospho-N-acetylmuramoyl-(N-acetylglucosamine)-L-alanyl-D-glutamyl-L-lysyl-D-alanyl-D-alanine | cytosol | 2.4.1.227 | - | -
Undecaprenyl-diphospho-N-acetylmuramoyl-(N-acetylglucosamine)- | ATP + NH3 + Undecaprenyl-diphospho-N-acetylmuramoyl-(N-acetylglucosamine)-L-alanyl-D-glutamyl-L-lysyl-D-alanyl-D-alanine → ADP + Phosphate + H+ + Undecaprenyl-diphospho-N-acetylmuramoyl-(N-acetylglucosamine)-L-alanyl-D-glutaminyl-L-lysyl-D-alanyl-D-alanine | cytosol | 6.3.1.2 | - | -
N-acetyl-D-galactosamine 1-phosphatase (periplasm) | H2O + N-Acetyl-D-galactosamine 1-phosphate → Phosphate + H+ + N-Acetyl-D-chondrosamine | cytosol | 3.1.3.10 | - | -
UDP-N-acetyl-D-glucosamine pyrophosphohydrolase (periplasm) | H2O + UDP-N-acetylglucosamine → UMP + N-Acetyl-D-glucosamine1-phosphate | cytosol | 3.6.1.45 | - | -
N-acetyl-D-glucosamine 1-phosphatase (periplasm) | H2O + N-Acetyl-D-glucosamine1-phosphate → Phosphate + H+ + N-Acetyl-D-glucosamine | cytosol | 3.1.3.10 | - | -
ATP:N-acetyl-D-glucosamine 1-phosphotransferase | ATP + N-Acetyl-D-glucosamine ⇌ ADP + N-Acetyl-D-glucosamine1-phosphate | cytosol | 2.7.1.162 | - | -
UDPgalactose pyrophosphohydrolase | H2O + UDP-galactose → UMP + D-Galactose 1-phosphate | cytosol | 3.6.1.45 | - | -
D-galactose 1-phosphatase | H2O + D-Galactose 1-phosphate → Phosphate + H+ + Galactose | cytosol | 3.1.3.10 | - | -
UDP-D-glucuronate pyrophosphohydrolase (periplasm) | H2O + UDPglucuronate → UMP + D-Glucuronate 1-phosphate | cytosol | 3.6.1.45 | - | -
L-sorbitol dehydrogenase (L-sorbose-producing) | NADH + H+ + L-Sorbose → NAD + D-Gulitol | cytosol | 1.1.1.14 | - | -
1,4-alpha-glucan branching enzyme | Amylose ⇌ Glycogen | cytosol | 2.4.1.18 | - | -
cpd00155 phosphorylase | Phosphate + H+ + Glycogen ⇌ Glucose-1-phosphate + glycogen(n-1) | cytosol | 2.4.1.1 | - | -
glycogen phosphorylase | Phosphate + H+ + branching glycogen ⇌ Glucose-1-phosphate + glycogen(n-1)branch | cytosol | 2.4.1.1 | - | -
glycogen synthase (ADPGlc) | ADPglucose + glycogen(n-1) ⇌ ADP + Glycogen | cytosol | 2.4.1.21 | - | -
1,4-alpha-glucan branching enzyme (glycogen -> bglycogen) | Glycogen ⇌ branching glycogen | cytosol | 2.4.1.18 | - | -
glycogen synthase (UDPGlc) | UDP-glucose + glycogen(n-1) ⇌ UDP + Glycogen | cytosol | 2.4.1.11 | - | -
fatty-acid--CoA ligase (n-C26:0), peroxisomal | ATP + CoA + H+ + hexacosanoate → PPi + AMP + Hexacosanoyl-CoA | cytosol | 6.2.1.3 | - | -
fatty-acid--CoA ligase (n-C24:0), peroxisomal | ATP + CoA + H+ + tetracosanoate → PPi + AMP + Lignoceroyl-CoA | cytosol | 6.2.1.3 | - | -
fatty-acyl-ACP hydrolase | H2O + Octadecynoyl-ACP → H+ + ACP + octadecynoate | cytosol | 3.1.2.14 | - | -
fatty-acid--CoA ligase (octadecynoate) | ATP + CoA + H+ + octadecynoate → PPi + AMP + Octadecynoyl-CoA | cytosol | 6.2.1.3 | - | -
NADH dehydrogenase, mitochondrial | NADH + H+ + Ubiquinone-6 → NAD + Ubiquinol-6 | cytosol | 1.6.99.3 | - | -
4-amino-5-hydroxymethyl-2-methylpyrimidine synthetase | AIR → Phosphate + Glycolaldehyde + Toxopyrimidine | cytosol | - | - | -
dihydroxy-acid dehydratase (2,3-dihydroxy-3-methylpentanoate) | 2,3-Dihydroxy-3-methylvalerate → H2O + (R)-2-Oxo-3-methylpentanoate | cytosol | 4.2.1.9 | - | -
alpha-amylase | Starch ⇌ Dextrin | cytosol | 3.2.1.1 | - | -
alpha-N-arabinofuranosidase | 2 H2O + Arabinan ⇌ 3 L-Arabinose | cytosol | 3.2.1.55 | - | -
3-phytase | H2O + Phytate → Phosphate + H+ + Inositol 1,3,4,5,6-pentakisphosphate | cytosol | 3.1.3.8 | - | -
Salicin 6-phosphate glucohydrolase | H2O + Salicin-6P → D-glucose-6-phosphate + Saligenin | cytosol | 3.2.1.86 | - | -
xylan 1,4-beta-xylosidase | H2O + 1,4-beta-D-Xylan ⇌ Xylose | cytosol | 3.2.1.37 | - | -
fatty-acid--CoA ligase (Iso-C16:1) | ATP + CoA + Fatty acid (Iso-C16:1) → PPi + AMP + Iso-C16:1 CoA | cytosol | 6.2.1.3 | - | -
fatty-acid--CoA ligase (anteiso-C17:1) | ATP + CoA + Fatty acid (Anteiso-C17:1) → PPi + AMP + Anteiso-C17:1 CoA | cytosol | 6.2.1.3 | - | -
fatty-acid--CoA ligase (Iso-C17:1) | ATP + CoA + Fatty acid (Iso-C17:1) → PPi + AMP + Iso-C17:1 CoA | cytosol | 6.2.1.3 | - | -
dCMP deaminase (CMP) | H2O + CMP + H+ → NH3 + UMP | cytosol | 3.5.4.12 | - | -
NAD kinase (GTP) | NAD + GTP → NADP + GDP | cytosol | 2.7.1.23 | - | -
NAD kinase (dGTP) | NAD + dGTP → NADP + dGDP | cytosol | 2.7.1.23 | - | -
NAD kinase (dTTP) | NAD + TTP → NADP + dTDP | cytosol | 2.7.1.23 | - | -
cob(I)alamin adenosyltransferase | H2O + ATP + Cbl ⇌ Phosphate + PPi + Calomide | cytosol | 2.5.1.17 | - | -
CDP-glycerol:poly(glycerophosphate) glycerophosphotransferase | 45 CDPglycerol + N-Acetyl-beta-D-mannosaminyl-1,4-N-acetyl-D- glucosaminyldiphosphoundecaprenol → 45 CMP + Prenol-45n teichoic acid | cytosol | 2.7.8.12 | - | -
Teichoic acid (unsubstituted) export | Prenol-45n teichoic acid + Peptidoglycan polymer (n-1 subunits) → Undecaprenylphosphate + glycerol teichoic acid (n=45), linked, unsubstituted | cytosol | 3.6.3.40 | - | -
Teichoic acid (D-alanine substituted) export | Prenol-45n teichoic acid-alanine substituted + Peptidoglycan polymer (n-1 subunits) → Undecaprenylphosphate + glycerol teichoic acid (n=45), linked, D-ala substituted | cytosol | 3.6.3.40 | - | -
isoheptadecanoyl-phosphatidylserine decarboxylase | CO2 + Diisoheptadecanoylphosphatidylethanolamine → 2 H+ + Diisoheptadecanoylphosphatidylserine | cytosol | 4.1.1.65 | - | -
anteisoheptadecanoyl-phosphatidylserine decarboxylase | CO2 + Dianteisoheptadecanoylphosphatidylethanolamine → 2 H+ + Dianteisoheptadecanoylphosphatidylserine | cytosol | 4.1.1.65 | - | -
isotetradecanoyl-phosphatidylserine decarboxylase | CO2 + Diisotetradecanoylphosphatidylethanolamine → 2 H+ + Diisotetradecanoylphosphatidylserine | cytosol | 4.1.1.65 | - | -
isopentadecanoyl-phosphatidylserine decarboxylase | CO2 + Diisopentadecanoylphosphatidylethanolamine → 2 H+ + Diisopentadecanoylphosphatidylserine | cytosol | 4.1.1.65 | - | -
anteisopentadecanoyl-phosphatidylserine decarboxylase | CO2 + Dianteisopentadecanoylphosphatidylethanolamine → 2 H+ + Dianteisopentadecanoylphosphatidylserine | cytosol | 4.1.1.65 | - | -
isohexadecanoyl-phosphatidylserine decarboxylase | CO2 + Diisohexadecanoylphosphatidylethanolamine → 2 H+ + Diisohexadecanoylphosphatidylserine | cytosol | 4.1.1.65 | - | -
isoheptadecanoyl-Diacylglycerol kinase | ATP + 1,2-Diisoheptadecanoyl-sn-glycerol → ADP + 1,2-diisoheptadecanoyl-sn-glycerol 3-phosphate | cytosol | 2.7.1.107 | - | -
anteisoheptadecanoyl-Diacylglycerol kinase | ATP + 1,2-Dianteisoheptadecanoyl-sn-glycerol → ADP + 1,2-dianteisoheptadecanoyl-sn-glycerol 3-phosphate | cytosol | 2.7.1.107 | - | -
isotetradecanoyl-Diacylglycerol kinase | ATP + 1,2-Diisotetradecanoyl-sn-glycerol → ADP + 1,2-diisotetradecanoyl-sn-glycerol 3-phosphate | cytosol | 2.7.1.107 | - | -
isopentadecanoyl-Diacylglycerol kinase | ATP + 1,2-Diisopentadecanoyl-sn-glycerol → ADP + 1,2-diisopentadecanoyl-sn-glycerol 3-phosphate | cytosol | 2.7.1.107 | - | -
anteisopentadecanoyl-Diacylglycerol kinase | ATP + 1,2-Dianteisopentadecanoyl-sn-glycerol → ADP + 1,2-dianteisopentadecanoyl-sn-glycerol 3-phosphate | cytosol | 2.7.1.107 | - | -
isohexadecanoyl-Diacylglycerol kinase | ATP + 1,2-Diisohexadecanoyl-sn-glycerol → ADP + 1,2-diisohexadecanoyl-sn-glycerol 3-phosphate | cytosol | 2.7.1.107 | - | -
palmitoyl-lipoteichoic acid synthesis (n=24), linked, unsubstituted | 24 CDPglycerol + Diglucosyl-1,2 dipalmitoylglycerol → 24 CMP + Palmitoyllipoteichoic acid (n=24), linked, unsubstituted | cytosol | 2.7.8.12 | - | -
myristoyl-lipoteichoic acid synthesis (n=24), linked, unsubstituted | 24 CDPglycerol + Diglucosyl-1,2 dimyristoylglycerol → 24 CMP + Myristoyllipoteichoic acid (n=24), linked, unsubstituted | cytosol | 2.7.8.12 | - | -
stearoyl-lipoteichoic acid synthesis (n=24), linked, unsubstituted | 24 CDPglycerol + Diglucosyl-1,2 distearoylglycerol → 24 CMP + Stearoyllipoteichoic acid (n=24), linked, unsubstituted | cytosol | 2.7.8.12 | - | -
isoheptadecanoyl-lipoteichoic acid synthesis (n=24), linked, unsubstituted | 24 CDPglycerol + Diglucosyl-1,2 diisoheptadecanoylglycerol → 24 CMP + Isoheptadecanoyllipoteichoic acid (n=24), linked, unsubstituted | cytosol | 2.7.8.12 | - | -
anteisoheptadecanoyl-lipoteichoic acid synthesis (n=24), linked, unsubstituted | 24 CDPglycerol + Diglucosyl-1,2 dianteisoheptadecanoylglycerol → 24 CMP + Anteisoheptadecanoyllipoteichoic acid (n=24), linked, unsubstituted | cytosol | 2.7.8.12 | - | -
isotetradecanoyl-lipoteichoic acid synthesis (n=24), linked, unsubstituted | 24 CDPglycerol + Diglucosyl-1,2 diisotetradecanoylglycerol → 24 CMP + Isotetradecanoyllipoteichoic acid (n=24), linked, unsubstituted | cytosol | 2.7.8.12 | - | -
isopentadecanoyl-lipoteichoic acid synthesis (n=24), linked, unsubstituted | 24 CDPglycerol + Diglucosyl-1,2 diisopentadecanoylglycerol → 24 CMP + Isopentadecanoyllipoteichoic acid (n=24), linked, unsubstituted | cytosol | 2.7.8.12 | - | -
anteisopentadecanoyl-lipoteichoic acid synthesis (n=24), linked, unsubstituted | 24 CDPglycerol + Diglucosyl-1,2 dianteisopentadecanoylglycerol → 24 CMP + Anteisopentadecanoyllipoteichoic acid (n=24), linked, unsubstituted | cytosol | 2.7.8.12 | - | -
isohexadecanoyl-lipoteichoic acid synthesis (n=24), linked, unsubstituted | 24 CDPglycerol + Diglucosyl-1,2 diisohexadecanoylglycerol → 24 CMP + Isohexadecanoyllipoteichoic acid (n=24), linked, unsubstituted | cytosol | 2.7.8.12 | - | -
fatty-acid--CoA ligase (Iso-C14:0) | ATP + CoA + H+ + fa1 → PPi + AMP + Iso-C14:0 CoA | cytosol | 6.2.1.3 | - | -
fatty-acid--CoA ligase (anteiso-C15:0) | ATP + CoA + H+ + fa4 → PPi + AMP + Anteiso-C15:0 CoA | cytosol | 6.2.1.3 | - | -
fatty-acid--CoA ligase (Iso-C15:0) | ATP + CoA + H+ + fa3 → PPi + AMP + Iso-C15:0 CoA | cytosol | 6.2.1.3 | - | -
fatty-acid--CoA ligase (Iso-C16:0) | ATP + CoA + H+ + fa6 → PPi + AMP + Iso-C16:0 CoA | cytosol | 6.2.1.3 | - | -
fatty-acid--CoA ligase (anteiso-C17:0) | ATP + CoA + H+ + fa12 → PPi + AMP + Anteiso-C17:0 CoA | cytosol | 6.2.1.3 | - | -
fatty-acid--CoA ligase (Iso-C17:0) | ATP + CoA + H+ + fa11 → PPi + AMP + Iso-C17:0 CoA | cytosol | 6.2.1.3 | - | -
S-Adenosyl-L-methionine:tRNA (guanine-N1-)-methyltransferase | S-Adenosyl-L-methionine + tRNA guanine → S-Adenosyl-homocysteine + H+ + tRNA containing N1-methylguanine | cytosol | 2.1.1.31 | - | -
S-Adenosyl-L-methionine:tRNA (guanine-N7-)-methyltransferase | S-Adenosyl-L-methionine + tRNA guanine → S-Adenosyl-homocysteine + tRNA containing N7-methylguanine | cytosol | 2.1.1.33 | - | -
S-Adenosyl-L-methionine:tRNA (guanosine-2'-O-)-methyltransferase | S-Adenosyl-L-methionine + tRNA guanine → S-Adenosyl-homocysteine + H+ + tRNA containing 2'-O-methylguanosine | cytosol | 2.1.1.34 | - | -
4-(phosphonooxy)threonine:NAD oxidoreductase | NAD + 4-(Phosphonooxy)-threonine ⇌ NADH + CO2 + 3-Amino-2-oxopropyl phosphate | cytosol | 1.1.1.262 | - | -
ferrochelatase | Fe2+ + Protoporphyrin ⇌ Heme + 2 H+ | cytosol | - | - | -
adenine phosphoribosyltransferase | PPi + AICAR ⇌ PRPP + C04051 | cytosol | 2.4.2.7 | - | -
3-Hydroxybutyryl-CoA-hydratase | H2O + Crotonyl-CoA ⇌ 3-Hydroxybutyryl-CoA | cytosol | - | - | -
3-Hydroxybutyryl-CoA-reductase | NAD + 3-Hydroxybutyryl-CoA ⇌ NADH + H+ + Acetoacetyl-CoA | cytosol | - | - | -
NADH dehydrogenase (methylmenaquinone7 & no proton) | NADH + H+ + methylmenaquinone 7 → NAD + methymenaquinol 7 | cytosol | 1.6.99.3 | - | -
Spermidine dehydrogenase | 4-Aminobutanal + 1,3-Propanediamine + FADH2 → H2O + FAD + Spermidine | cytosol | - | - | -
Peptidoglycan subunit synthesis | 2 Undecaprenyl-diphospho-N-acetylmuramoyl--N-acetylglucosamine-L-ala-D-glu-meso-2-6-diaminopimeloyl-D-ala-D-ala → 2 H+ + 2 Bactoprenyl diphosphate + two linked disacharide pentapeptide murein units (uncrosslinked, middle of chain) | cytosol | - | - | -
ATP:N-acetyl-D-hexosamine 1-phosphotransferase | ATP + N-Acetyl-D-hexosamine ⇌ ADP + N-Acetyl-alpha-D-hexosamine 1-phosphate | cytosol | 2.7.1.162 | - | -
[enzyme]-S-sulfanylcysteine:tRNA-uridine sulfurtransferase(ATP-hydrolysing) | ATP + tRNA uridine + C15812 ⇌ PPi + AMP + C15811 + tRNA containing s2U | cytosol | 2.8.1.4 | - | -
S-Adenosyl-L-methionine:protein-L-glutamate O-methyltransferase | S-Adenosyl-L-methionine + Protein glutamate → S-Adenosyl-homocysteine + Protein glutamate methyl ester | cytosol | 2.1.1.80 | - | -
Protein-L-glutamate-O4-methyl-ester acylhydrolase | H2O + Protein glutamate methyl ester ⇌ H+ + Methanol + Protein glutamate | cytosol | 3.1.1.61 | - | -